MapMan bin: Coenzyme metabolism > thiamine pyrophosphate biosynthesis > hydroxymethylpyrimidine diphosphate biosynthesis
Species: Aquilegia oxysepala
Database: MapMan bin assignment (PLAZA 5.0)
Identifier: 7.2.1
Parent bin: Coenzyme metabolism > thiamine pyrophosphate biosynthesis
Child terms with annotated genes: Coenzyme metabolism > thiamine pyrophosphate biosynthesis > hydroxymethylpyrimidine diphosphate biosynthesis > hydroxymethylpyrimidine phosphate synthase (ThiC) (1); Coenzyme metabolism > thiamine pyrophosphate biosynthesis > hydroxymethylpyrimidine diphosphate biosynthesis > bifunctional hydroxymethylpyrimidine kinase and thiamine-phosphate diphosphorylase (Th1) (1); Coenzyme metabolism > thiamine pyrophosphate biosynthesis > hydroxymethylpyrimidine diphosphate biosynthesis > thiamine monophosphate phosphatase (Th2) (1)

Coenzyme metabolism > thiamine pyrophosphate biosynthesis > hydroxymethylpyrimidine diphosphate biosynthesis > hydroxymethylpyrimidine phosphate synthase (ThiC) (1):
Aqoxy4G02661

Coenzyme metabolism > thiamine pyrophosphate biosynthesis > hydroxymethylpyrimidine diphosphate biosynthesis > bifunctional hydroxymethylpyrimidine kinase and thiamine-phosphate diphosphorylase (Th1) (1):
Aqoxy5G01212

Coenzyme metabolism > thiamine pyrophosphate biosynthesis > hydroxymethylpyrimidine diphosphate biosynthesis > thiamine monophosphate phosphatase (Th2) (1):
Aqoxy5G00131
